Biotin biosynthesis in Paracoccus aestuarii

Class: Cofactor biosynthesis. Proteins placed by automatic annotation (unreviewed entries).

Sub-pathway: 7,8-diaminononanoate from 8-amino-7-oxononanoate (SAM route)
Step 1 of 1: adenosylmethionine--8-amino-7-oxononanoate transaminase (EC 2.6.1.62). Genes: bioA (D3P06_00400, A0A419A300)
  (8S)-8-amino-7-oxononanoate + S-adenosyl-L-methionine = S-adenosyl-4-methylsulfanyl-2-oxobutanoate + (7R,8S)-7,8-diammoniononanoate [RHEA:16861]

Sub-pathway: biotin from 7,8-diaminononanoate
Step 1 of 2: dethiobiotin synthase (EC 6.3.3.3). Genes: bioD (D3P06_00395, A0A419A340)
  (7R,8S)-7,8-diammoniononanoate + CO2 + ATP = (4R,5S)-dethiobiotin + ADP + phosphate + 3 H(+) [RHEA:15805]
  (7R,8S)-8-amino-7-(carboxyamino)nonanoate + ATP = (4R,5S)-dethiobiotin + ADP + phosphate + H(+) [RHEA:63684]
Step 2 of 2: biotin synthase (EC 2.8.1.6). Genes: bioB (D3P06_00385, A0A419A327)
  (4R,5S)-dethiobiotin + (sulfur carrier)-SH + 2 reduced [2Fe-2S]-[ferredoxin] + 2 S-adenosyl-L-methionine = (sulfur carrier)-H + biotin + 2 5'-deoxyadenosine + 2 L-methionine + 2 oxidized [2Fe-2S]-[ferredoxin] [RHEA:22060]
